Organism: Rufibacter radiotolerans. Proteins placed by automatic annotation (unreviewed entries).

Sub-pathway: 7,8-dihydroneopterin triphosphate from GTP
Step 1 of 1: GTP cyclohydrolase I (EC 3.5.4.16). Genes: folE (TH63_01705, A0A0H4VGB6)
  GTP + H2O = 7,8-dihydroneopterin 3'-triphosphate + formate + H(+) [RHEA:17473]

Pathway: 7,8-dihydroneopterin triphosphate biosynthesis (cofactor biosynthesis) in Rufibacter radiotolerans.
